Transport, Inner Membrane in Paenibacillus pinihumi DSM 23905 JCM 16419
Subsystem of EMBL GEMs Paenibacillus pinihumi DSM 23905 JCM 16419, a genome-scale metabolic model of Paenibacillus pinihumi DSM 23905 JCM 16419. It holds 114 reactions and 55 genes.
The model file names no subsystems; reactions are grouped by the subsystem or pathway that their identifiers have in BiGG, VMH, KEGG or MetaCyc, so a group may be only a fragment of its pathway.

- 1,2-Diacyl-sn-glycerol (didodecanoyl, n-C12:0) [periplasm] → 1,2-Diacyl-sn-glycerol (didodecanoyl, n-C12:0) [cytosol]. 1,2 diacylglycerol transport via flipping (periplasm to cytoplasm, n-C12:0), no gene assigned.
- 1,2-Diacyl-sn-glycerol (ditetradecanoyl, n-C14:0) [periplasm] → 1,2-Diacyl-sn-glycerol (ditetradecanoyl, n-C14:0) [cytosol]. 1,2 diacylglycerol transport via flipping (periplasm to cytoplasm, n-C14:0), no gene assigned.
- 1,2-Diacyl-sn-glycerol (ditetradec-7-enoyl, n-C14:1) [periplasm] → 1,2-Diacyl-sn-glycerol (ditetradec-7-enoyl, n-C14:1) [cytosol]. 1,2 diacylglycerol transport via flipping (periplasm to cytoplasm, n-C14:1), no gene assigned.
- 1,2-Diacyl-sn-glycerol (dihexadecanoyl, n-C16:0) [periplasm] → 1,2-Diacyl-sn-glycerol (dihexadecanoyl, n-C16:0) [cytosol]. 1,2 diacylglycerol transport via flipping (periplasm to cytoplasm, n-C16:0), no gene assigned.
- 1,2-Diacyl-sn-glycerol (dihexadec-9-enoyl, n-C16:1) [periplasm] → 1,2-Diacyl-sn-glycerol (dihexadec-9-enoyl, n-C16:1) [cytosol]. 1,2 diacylglycerol transport via flipping (periplasm to cytoplasm, n-C16:1), no gene assigned.
- 1,2-Diacyl-sn-glycerol (dioctadecanoyl, n-C18:0) [periplasm] → 1,2-Diacyl-sn-glycerol (dioctadecanoyl, n-C18:0) [cytosol]. 1,2 diacylglycerol transport via flipping (periplasm to cytoplasm, n-C18:0), no gene assigned.
- 1,2-Diacyl-sn-glycerol (dioctadec-11-enoyl, n-C18:1) [periplasm] → 1,2-Diacyl-sn-glycerol (dioctadec-11-enoyl, n-C18:1) [cytosol]. 1,2 diacylglycerol transport via flipping (periplasm to cytoplasm, n-C18:1), no gene assigned.
- 2-Acyl-sn-glycero-3-phosphoethanolamine (n-C14:1) [periplasm] → 2-Acyl-sn-glycero-3-phosphoethanolamine (n-C14:1) [cytosol]. 2-Acyl-sn-glycero-3-phosphoethanolamine (n-C14:1) transporter via facilitated diffusion (periplasm), no gene assigned.
- 2-Acyl-sn-glycero-3-phosphoethanolamine (n-C16:0) [periplasm] → 2-Acyl-sn-glycero-3-phosphoethanolamine (n-C16:0) [cytosol]. 2-Acyl-sn-glycero-3-phosphoethanolamine (n-C16:0) transporter via facilitated diffusion (periplasm), no gene assigned.
- 2-Acyl-sn-glycero-3-phosphoethanolamine (n-C18:0) [periplasm] → 2-Acyl-sn-glycero-3-phosphoethanolamine (n-C18:0) [cytosol]. 2-Acyl-sn-glycero-3-phosphoethanolamine (n-C18:0) transporter via facilitated diffusion (periplasm), no gene assigned.
- 2-Acyl-sn-glycero-3-phosphoglycerol (n-C14:0) [periplasm] → 2-Acyl-sn-glycero-3-phosphoglycerol (n-C14:0) [cytosol]. 2-Acyl-sn-glycero-3-phosphoglycerol (n-C14:0) transporter via facilitated diffusion (periplasm), no gene assigned.
- 2-Acyl-sn-glycero-3-phosphoglycerol (n-C16:0) [periplasm] → 2-Acyl-sn-glycero-3-phosphoglycerol (n-C16:0) [cytosol]. 2-Acyl-sn-glycero-3-phosphoglycerol (n-C16:0) transporter via facilitated diffusion (periplasm), no gene assigned.
- 2-Acyl-sn-glycero-3-phosphoglycerol (n-C16:1) [periplasm] → 2-Acyl-sn-glycero-3-phosphoglycerol (n-C16:1) [cytosol]. 2-Acyl-sn-glycero-3-phosphoglycerol (n-C16:1) transporter via facilitated diffusion (periplasm), no gene assigned.
- H+ [periplasm] + 2-Dehydro-D-gluconate [periplasm] → H+ [cytosol] + 2-Dehydro-D-gluconate [cytosol]. 2DHGLCNkt tpp, no gene assigned.
- H+ [periplasm] + 3-Oxoadipate [periplasm] ⇌ H+ [cytosol] + 3-Oxoadipate [cytosol]. 3OXOADPt LPAREN pp RPAREN, no gene assigned.
- H+ [periplasm] + 4-Hydroxyphenylacetate [periplasm] → H+ [cytosol] + 4-Hydroxyphenylacetate [cytosol]. 4 hydroxyphenylacetate transport in via proton symport periplasm, encoded by WP_028559881.1.
- Adenine [periplasm] + H+ [periplasm] ⇌ Adenine [cytosol] + H+ [cytosol]. Adenine transport via proton symport (reversible) (periplasm), encoded by WP_028560352.1.
- Adenosine [periplasm] + H+ [periplasm] ⇌ Adenosine [cytosol] + H+ [cytosol]. Adenosine transport in via proton symport (periplasm), encoded by WP_028561030.1.
- ATP [cytosol] + H2O [cytosol] + D-Alanyl-D-alanine [periplasm] → ADP [cytosol] + D-Alanyl-D-alanine [cytosol] + H+ [cytosol] + Phosphate [cytosol]. D-alanyl-D-alanine (DalaDala) transport via ABC system (periplasm), encoded by WP_028558727.1 and WP_028558729.1 and WP_028559902.1 and WP_036708079.1 and WP_036708207.1.
- ATP [cytosol] + H2O [cytosol] + L-Arginine [periplasm] → ADP [cytosol] + L-Arginine [cytosol] + H+ [cytosol] + Phosphate [cytosol]. L-arginine transport via ABC system (periplasm) (EC 3.6.3.21), encoded by WP_028560289.1 and WP_028560290.1.
- L-Aspartate [periplasm] + H+ [periplasm] → L-Aspartate [cytosol] + H+ [cytosol]. L-aspartate transport in via proton symport (periplasm), encoded by WP_028560997.1.
- ATP [cytosol] + H2O [cytosol] + Butanesulfonate [periplasm] → ADP [cytosol] + Butanesulfonate [cytosol] + H+ [cytosol] + Phosphate [cytosol]. Butanesulfonate transport via ABC system (periplasm), encoded by WP_028560091.1 and WP_028560389.1 and WP_081667092.1.
- ATP [cytosol] + H2O [cytosol] + Cys-Gly [periplasm] → ADP [cytosol] + Cys-Gly [cytosol] + H+ [cytosol] + Phosphate [cytosol]. L-Cysteinylglycine (Cys-Gly) transport via ABC system (periplasm), encoded by WP_028558727.1 and WP_028558729.1 and WP_028559902.1 and WP_036708079.1 and WP_036708207.1.
- Phosphoenolpyruvate [cytosol] + N,N'-diacetylchitobiose [periplasm] → Diacetylchitobiose-6-phosphate [cytosol] + Pyruvate [cytosol]. Chitobiose transport via PEP:Pyr PTS (periplasm), encoded by WP_028561538.1.
- CO2 [periplasm] ⇌ CO2 [cytosol]. CO2 transporter via diffusion (periplasm), spontaneous (no gene).
- L-Carnitine [periplasm] + H+ [periplasm] ⇌ L-Carnitine [cytosol] + H+ [cytosol]. L-carnitine outward transport (H+ antiport), no gene assigned.
- Gamma-butyrobetaine [cytosol] + L-Carnitine [periplasm] → L-Carnitine [cytosol] + Gamma-butyrobetaine [periplasm]. Carnitine/butyrobetaine antiporter (periplasm), no gene assigned.
- ATP [cytosol] + H2O [cytosol] + L-Cysteine [periplasm] → ADP [cytosol] + L-Cysteine [cytosol] + H+ [cytosol] + Phosphate [cytosol]. L-cysteine uptake via ABC system (periplasm) (EC 3.6.3.21), encoded by WP_028561075.1 and WP_028563691.1 and WP_028563692.1.
- Cytidine [periplasm] + H+ [periplasm] ⇌ Cytidine [cytosol] + H+ [cytosol]. Cytidine transport in via proton symport (periplasm), encoded by WP_028561030.1.
- D-Alanine [periplasm] + H+ [periplasm] → D-Alanine [cytosol] + H+ [cytosol]. D-alanine transport in via proton symport (periplasm), no gene assigned.
- H+ [periplasm] + D Arabinose [cytosol] → H+ [cytosol] + D Arabinose [periplasm]. D-arabinose transport via proton antiport (periplasm), encoded by WP_028562788.1 or WP_028563731.1.
- ATP [cytosol] + H2O [cytosol] + Ethanesulfonate [periplasm] → ADP [cytosol] + Ethanesulfonate [cytosol] + H+ [cytosol] + Phosphate [cytosol]. Ethanesulfonate transport via ABC system (periplasm), encoded by (WP_028560091.1 and WP_028560389.1 and WP_081667092.1) or (WP_028560389.1 and WP_028560390.1 and WP_081667092.1).
- Ethanol [periplasm] ⇌ Ethanol [cytosol]. Ethanol reversible transport via diffusion (periplasm), spontaneous (no gene).
- ATP [cytosol] + Coenzyme A [cytosol] + H+ [periplasm] + Isobutyrate [periplasm] → AMP [cytosol] + H+ [cytosol] + Diphosphate [cytosol] + Isobutyryl-CoA [cytosol]. Fatty-acid--CoA ligase (isobutanoate transport via vectoral Co-A coupling), encoded by WP_028561737.1.
- ATP [cytosol] + Coenzyme A [cytosol] + Butyrate (n-C4:0) [periplasm] + H+ [periplasm] → AMP [cytosol] + Butanoyl-CoA [cytosol] + H+ [cytosol] + Diphosphate [cytosol]. Fatty-acid--CoA ligase (butanoate transport via vectoral Co-A coupling), encoded by WP_028561737.1.
- ATP [cytosol] + Coenzyme A [cytosol] + H+ [periplasm] + 3-Methylbutanoic acid [periplasm] → AMP [cytosol] + H+ [cytosol] + Diphosphate [cytosol] + Isovaleryl-CoA [cytosol]. Fatty-acid--CoA ligase (isovalerate transport via vectoral Co-A coupling), encoded by WP_028561737.1.
- ATP [cytosol] + Enterochelin [cytosol] + H2O [cytosol] → ADP [cytosol] + H+ [cytosol] + Phosphate [cytosol] + Enterochelin [periplasm]. Enterochelin transport2 via ABC system periplasm, encoded by WP_028558680.1.
- ATP [cytosol] + H2O [cytosol] + Ferrioxamine-G-fe [periplasm] → ADP [cytosol] + H+ [cytosol] + Phosphate [cytosol] + Ferrioxamine-G-fe [cytosol]. Ferrioxamine G fe transport via ABC system periplasm, no gene assigned.
- Ferrioxamine-G [periplasm] ⇌ Ferrioxamine-G [cytosol]. Ferrioxamine G facilitated transport periplasm, no gene assigned.
- ATP [cytosol] + H2O [cytosol] + Sn-Glycero-3-phosphocholine [periplasm] → ADP [cytosol] + Sn-Glycero-3-phosphocholine [cytosol] + H+ [cytosol] + Phosphate [cytosol]. Sn-glycerol-3-phosphocholine transport via ABC system (periplasm), encoded by (WP_028561198.1 and WP_028563273.1 and WP_051235809.1 and WP_081667179.1) or (WP_028561198.1 and WP_028563273.1 and WP_051236657.1 and WP_081667179.1) or (WP_028563273.1 and WP_051235809.1 and WP_051236656.1 and WP_081667179.1).
- ATP [cytosol] + H2O [cytosol] + Sn-Glycero-3-phosphoethanolamine [periplasm] → ADP [cytosol] + Sn-Glycero-3-phosphoethanolamine [cytosol] + H+ [cytosol] + Phosphate [cytosol]. Sn-glycerol-3-phosphoethanolamine transport via ABC system (periplasm), encoded by (WP_028561198.1 and WP_028563273.1 and WP_051235809.1 and WP_081667179.1) or (WP_028561198.1 and WP_028563273.1 and WP_051236657.1 and WP_081667179.1) or (WP_028563273.1 and WP_051235809.1 and WP_051236656.1 and WP_081667179.1).
- ATP [cytosol] + H2O [cytosol] + Glycerophosphoglycerol [periplasm] → ADP [cytosol] + Glycerophosphoglycerol [cytosol] + H+ [cytosol] + Phosphate [cytosol]. Sn-glycerol-3-phosphoglycerol transport via ABC system (periplasm), encoded by (WP_028561198.1 and WP_028563273.1 and WP_051235809.1 and WP_081667179.1) or (WP_028561198.1 and WP_028563273.1 and WP_051236657.1 and WP_081667179.1) or (WP_028563273.1 and WP_051235809.1 and WP_051236656.1 and WP_081667179.1).
- ATP [cytosol] + H2O [cytosol] + Sn-Glycero-3-phospho-1-inositol [periplasm] → ADP [cytosol] + Sn-Glycero-3-phospho-1-inositol [cytosol] + H+ [cytosol] + Phosphate [cytosol]. Sn-glycerol-3-phosphoethanolamine transport via ABC system (periplasm), encoded by (WP_028561198.1 and WP_028563273.1 and WP_051235809.1 and WP_081667179.1) or (WP_028561198.1 and WP_028563273.1 and WP_051236657.1 and WP_081667179.1) or (WP_028563273.1 and WP_051235809.1 and WP_051236656.1 and WP_081667179.1).
- ATP [cytosol] + H2O [cytosol] + Glycerophosphoserine [periplasm] → ADP [cytosol] + Glycerophosphoserine [cytosol] + H+ [cytosol] + Phosphate [cytosol]. Sn-glycerol-3-phosphoserine transport via ABC system (periplasm), encoded by (WP_028561198.1 and WP_028563273.1 and WP_051235809.1 and WP_081667179.1) or (WP_028561198.1 and WP_028563273.1 and WP_051236657.1 and WP_081667179.1) or (WP_028563273.1 and WP_051235809.1 and WP_051236656.1 and WP_081667179.1).
- D-Galactose [periplasm] + H+ [periplasm] → D-Galactose [cytosol] + H+ [cytosol]. D-galactose transport in via proton symport (periplasm), encoded by WP_028563702.1.
- D-Galacturonate [periplasm] + H+ [periplasm] ⇌ D-Galacturonate [cytosol] + H+ [cytosol]. D-galacturonate transport via proton symport, reversible (periplasm), encoded by WP_028562976.1 or WP_081667183.1.
- ATP [cytosol] + H2O [cytosol] + D-Glucose [periplasm] → ADP [cytosol] + D-Glucose [cytosol] + H+ [cytosol] + Phosphate [cytosol]. D-glucose transport via ABC system (periplasm) (EC 3.6.3.17), encoded by WP_028561766.1 and WP_028562390.1 and WP_051236606.1 and WP_081667179.1.
- D-Glucose [periplasm] + H+ [periplasm] → D-Glucose [cytosol] + H+ [cytosol]. D-glucose transport in via proton symport (periplasm), encoded by WP_028563702.1.
- D-Glucuronate [periplasm] + H+ [periplasm] ⇌ D-Glucuronate [cytosol] + H+ [cytosol]. D-glucuronate transport via proton symport, reversible (periplasm), encoded by WP_028562976.1 or WP_081667183.1.
- L-Glutamate [periplasm] + H+ [periplasm] ⇌ L-Glutamate [cytosol] + H+ [cytosol]. L-glutamate transport via proton symport, reversible (periplasm), encoded by WP_028560997.1.
- ATP [cytosol] + H2O [cytosol] + Glycerol 2-phosphate [periplasm] → ADP [cytosol] + Glycerol 2-phosphate [cytosol] + H+ [cytosol] + Phosphate [cytosol]. Sn-Glycerol 2-phosphate transport via ABC system (periplasm), encoded by (WP_028561198.1 and WP_028563273.1 and WP_051235809.1 and WP_081667179.1) or (WP_028563273.1 and WP_051235809.1 and WP_051236656.1 and WP_081667179.1).
- ATP [cytosol] + H2O [cytosol] + Glycerol 3-phosphate [periplasm] → ADP [cytosol] + Glycerol 3-phosphate [cytosol] + H+ [cytosol] + Phosphate [cytosol]. Sn-Glycerol 3-phosphate transport via ABC system (periplasm) (EC 3.6.3.20), encoded by (WP_028561198.1 and WP_028563273.1 and WP_051235809.1 and WP_081667179.1) or (WP_028561198.1 and WP_028563273.1 and WP_051236657.1 and WP_081667179.1) or (WP_028563273.1 and WP_051235809.1 and WP_051236656.1 and WP_081667179.1).
- Glycerol [cytosol] ⇌ Glycerol [periplasm]. Glycerol transport via channel (periplasm), spontaneous (no gene).
- H2O [periplasm] ⇌ H2O [cytosol]. H2O transport via diffusion (periplasm), spontaneous (no gene).
- ATP [cytosol] + H2O [cytosol] + L-Histidine [periplasm] → ADP [cytosol] + H+ [cytosol] + L-Histidine [cytosol] + Phosphate [cytosol]. L-histidine transport via ABC system (periplasm) (EC 3.6.3.21), encoded by WP_028560289.1 and WP_028560290.1.
- H+ [periplasm] + L-Histidine [periplasm] ⇌ H+ [cytosol] + L-Histidine [cytosol]. L-histidine reversible transport via proton symport (periplasm), encoded by WP_028563402.1.
- H+ [periplasm] + Inosine [periplasm] ⇌ H+ [cytosol] + Inosine [cytosol]. Inosine transport in via proton symport (periplasm), encoded by WP_028561030.1.
- ATP [cytosol] + H2O [cytosol] + Isethionic acid [periplasm] → ADP [cytosol] + H+ [cytosol] + Isethionic acid [cytosol] + Phosphate [cytosol]. Isethionate transport via ABC system (periplasm), encoded by (WP_028560091.1 and WP_028560389.1 and WP_081667092.1) or (WP_028560389.1 and WP_028560390.1 and WP_081667092.1).
- ATP [cytosol] + H2O [cytosol] + L-Lysine [periplasm] → ADP [cytosol] + H+ [cytosol] + L-Lysine [cytosol] + Phosphate [cytosol]. L-lysine transport via ABC system (periplasm) (EC 3.6.3.21), encoded by WP_028560289.1 and WP_028560290.1.
- Methanol [periplasm] ⇌ Methanol [cytosol]. Methanol reversible transport via diffusion (periplasm), spontaneous (no gene).
- ATP [cytosol] + H2O [cytosol] + Methanesulfonate [periplasm] → ADP [cytosol] + H+ [cytosol] + Methanesulfonate [cytosol] + Phosphate [cytosol]. Methanesulfonate transport via ABC system (periplasm), encoded by (WP_028560091.1 and WP_028560389.1 and WP_081667092.1) or (WP_028560389.1 and WP_028560390.1 and WP_081667092.1).
- ATP [cytosol] + H2O [cytosol] + 1,2-didodecanoyl-sn-glycerol 3-phosphate [cytosol] → ADP [cytosol] + H+ [cytosol] + Phosphate [cytosol] + 1,2-didodecanoyl-sn-glycerol 3-phosphate [periplasm]. Phosphatidate transport via ABC system (n-C12:0, periplasm), encoded by WP_028560504.1.
- ATP [cytosol] + H2O [cytosol] + 1,2-ditetradecanoyl-sn-glycerol 3-phosphate [cytosol] → ADP [cytosol] + H+ [cytosol] + Phosphate [cytosol] + 1,2-ditetradecanoyl-sn-glycerol 3-phosphate [periplasm]. Phosphatidate transport via ABC system (n-C14:0, periplasm), encoded by WP_028560504.1.
- ATP [cytosol] + H2O [cytosol] + 1,2-ditetradec-7-enoyl-sn-glycerol 3-phosphate [cytosol] → ADP [cytosol] + H+ [cytosol] + Phosphate [cytosol] + 1,2-ditetradec-7-enoyl-sn-glycerol 3-phosphate [periplasm]. Phosphatidate transport via ABC system (n-C14:1, periplasm), encoded by WP_028560504.1.
- ATP [cytosol] + H2O [cytosol] + 1,2-dihexadecanoyl-sn-glycerol 3-phosphate [cytosol] → ADP [cytosol] + H+ [cytosol] + Phosphate [cytosol] + 1,2-dihexadecanoyl-sn-glycerol 3-phosphate [periplasm]. Phosphatidate transport via ABC system (n-C16:0, periplasm), encoded by WP_028560504.1.
- ATP [cytosol] + H2O [cytosol] + 1,2-dihexadec-9-enoyl-sn-glycerol 3-phosphate [cytosol] → ADP [cytosol] + H+ [cytosol] + Phosphate [cytosol] + 1,2-dihexadec-9-enoyl-sn-glycerol 3-phosphate [periplasm]. Phosphatidate transport via ABC system (n-C16:1, periplasm), encoded by WP_028560504.1.
- ATP [cytosol] + H2O [cytosol] + 1,2-dioctadec-11-enoyl-sn-glycerol 3-phosphate [cytosol] → ADP [cytosol] + H+ [cytosol] + Phosphate [cytosol] + 1,2-dioctadec-11-enoyl-sn-glycerol 3-phosphate [periplasm]. Phosphatidate transport via ABC system (n-C18:1, periplasm), encoded by WP_028560504.1.
- Sodium [periplasm] + Phenylacetic acid [periplasm] ⇌ Sodium [cytosol] + Phenylacetic acid [cytosol]. Phenylacetic acid transport via sodium symport MSF, no gene assigned.
- ATP [cytosol] + H2O [cytosol] + Phosphatidylethanolamine (didodecanoyl, n-C12:0) [cytosol] → ADP [cytosol] + H+ [cytosol] + Phosphate [cytosol] + Phosphatidylethanolamine (didodecanoyl, n-C12:0) [periplasm]. Phosphatidylethanolamine transport via ABC system (n-C12:0, periplasm), encoded by WP_028560504.1.
- ATP [cytosol] + H2O [cytosol] + Phosphatidylethanolamine (ditetradecanoyl, n-C14:0) [cytosol] → ADP [cytosol] + H+ [cytosol] + Phosphate [cytosol] + Phosphatidylethanolamine (ditetradecanoyl, n-C14:0) [periplasm]. Phosphatidylethanolamine transport via ABC system (n-C14:0, periplasm), encoded by WP_028560504.1.
- ATP [cytosol] + H2O [cytosol] + Phosphatidylethanolamine (ditetradec-7-enoyl, n-C14:1) [cytosol] → ADP [cytosol] + H+ [cytosol] + Phosphate [cytosol] + Phosphatidylethanolamine (ditetradec-7-enoyl, n-C14:1) [periplasm]. Phosphatidylethanolamine transport via ABC system (n-C14:1, periplasm), encoded by WP_028560504.1.
- ATP [cytosol] + H2O [cytosol] + Phosphatidylethanolamine (dihexadecanoyl, n-C16:0) [cytosol] → ADP [cytosol] + H+ [cytosol] + Phosphate [cytosol] + Phosphatidylethanolamine (dihexadecanoyl, n-C16:0) [periplasm]. Phosphatidylethanolamine transport via ABC system (n-C16:0, periplasm), encoded by WP_028560504.1.
- ATP [cytosol] + H2O [cytosol] + Phosphatidylethanolamine (dioctadecanoyl, n-C18:0) [cytosol] → ADP [cytosol] + H+ [cytosol] + Phosphate [cytosol] + Phosphatidylethanolamine (dioctadecanoyl, n-C18:0) [periplasm]. Phosphatidylethanolamine transport via ABC system (n-C18:0, periplasm), encoded by WP_028560504.1.
- ATP [cytosol] + H2O [cytosol] + Phosphatidylethanolamine (dioctadec-11-enoyl, n-C18:1) [cytosol] → ADP [cytosol] + H+ [cytosol] + Phosphate [cytosol] + Phosphatidylethanolamine (dioctadec-11-enoyl, n-C18:1) [periplasm]. Phosphatidylethanolamine transport via ABC system (n-C18:1, periplasm), encoded by WP_028560504.1.
- ATP [cytosol] + H2O [cytosol] + Phosphatidylglycerol (didodecanoyl, n-C12:0) [cytosol] → ADP [cytosol] + H+ [cytosol] + Phosphate [cytosol] + Phosphatidylglycerol (didodecanoyl, n-C12:0) [periplasm]. Phosphatidylglycerol transport via ABC system (n-C12:0, periplasm), encoded by WP_028560504.1.
- ATP [cytosol] + H2O [cytosol] + Phosphatidylglycerol (ditetradecanoyl, n-C14:0) [cytosol] → ADP [cytosol] + H+ [cytosol] + Phosphate [cytosol] + Phosphatidylglycerol (ditetradecanoyl, n-C14:0) [periplasm]. Phosphatidylglycerol transport via ABC system (n-C14:0, periplasm), encoded by WP_028560504.1.
- ATP [cytosol] + H2O [cytosol] + Phosphatidylglycerol (dihexadecanoyl, n-C16:0) [cytosol] → ADP [cytosol] + H+ [cytosol] + Phosphate [cytosol] + Phosphatidylglycerol (dihexadecanoyl, n-C16:0) [periplasm]. Phosphatidylglycerol transport via ABC system (n-C16:0, periplasm), encoded by WP_028560504.1.
- ATP [cytosol] + H2O [cytosol] + Phosphatidylglycerol (dihexadec-9-enoyl, n-C16:1) [cytosol] → ADP [cytosol] + H+ [cytosol] + Phosphate [cytosol] + Phosphatidylglycerol (dihexadec-9-enoyl, n-C16:1) [periplasm]. Phosphatidylglycerol transport via ABC system (n-C16:1, periplasm), encoded by WP_028560504.1.
- ATP [cytosol] + H2O [cytosol] + Phosphatidylglycerol (dioctadecanoyl, n-C18:0) [cytosol] → ADP [cytosol] + H+ [cytosol] + Phosphate [cytosol] + Phosphatidylglycerol (dioctadecanoyl, n-C18:0) [periplasm]. Phosphatidylglycerol transport via ABC system (n-C18:0, periplasm), encoded by WP_028560504.1.
- ATP [cytosol] + H2O [cytosol] + Phosphatidylglycerol (dioctadec-11-enoyl, n-C18:1) [cytosol] → ADP [cytosol] + H+ [cytosol] + Phosphate [cytosol] + Phosphatidylglycerol (dioctadec-11-enoyl, n-C18:1) [periplasm]. Phosphatidylglycerol transport via ABC system (n-C18:1, periplasm), encoded by WP_028560504.1.
- ATP [cytosol] + H2O [cytosol] + Phosphatidylglycerophosphate (didodecanoyl, n-C12:0) [cytosol] → ADP [cytosol] + H+ [cytosol] + Phosphate [cytosol] + Phosphatidylglycerophosphate (didodecanoyl, n-C12:0) [periplasm]. Phosphatidylglycerophosphate transport via ABC system (n-C12:0, periplasm), encoded by WP_028560504.1.
- ATP [cytosol] + H2O [cytosol] + Phosphatidylglycerophosphate (ditetradecanoyl, n-C14:0) [cytosol] → ADP [cytosol] + H+ [cytosol] + Phosphate [cytosol] + Phosphatidylglycerophosphate (ditetradecanoyl, n-C14:0) [periplasm]. Phosphatidylglycerophosphate transport via ABC system (n-C14:0, periplasm), encoded by WP_028560504.1.
- ATP [cytosol] + H2O [cytosol] + Phosphatidylglycerophosphate (dihexadecanoyl, n-C16:0) [cytosol] → ADP [cytosol] + H+ [cytosol] + Phosphate [cytosol] + Phosphatidylglycerophosphate (dihexadecanoyl, n-C16:0) [periplasm]. Phosphatidylglycerophosphate transport via ABC system (n-C16:0, periplasm), encoded by WP_028560504.1.
- ATP [cytosol] + H2O [cytosol] + Phosphatidylglycerophosphate (dihexadec-9-enoyl, n-C16:1) [cytosol] → ADP [cytosol] + H+ [cytosol] + Phosphate [cytosol] + Phosphatidylglycerophosphate (dihexadec-9-enoyl, n-C16:1) [periplasm]. Phosphatidylglycerophosphate transport via ABC system (n-C16:1, periplasm), encoded by WP_028560504.1.
- ATP [cytosol] + H2O [cytosol] + Phosphatidylglycerophosphate (dioctadecanoyl, n-C18:0) [cytosol] → ADP [cytosol] + H+ [cytosol] + Phosphate [cytosol] + Phosphatidylglycerophosphate (dioctadecanoyl, n-C18:0) [periplasm]. Phosphatidylglycerophosphate transport via ABC system (n-C18:0, periplasm), encoded by WP_028560504.1.
- ATP [cytosol] + H2O [cytosol] + Phosphatidylglycerophosphate (dioctadec-11-enoyl, n-C18:1) [cytosol] → ADP [cytosol] + H+ [cytosol] + Phosphate [cytosol] + Phosphatidylglycerophosphate (dioctadec-11-enoyl, n-C18:1) [periplasm]. Phosphatidylglycerophosphate transport via ABC system (n-C18:1, periplasm), encoded by WP_028560504.1.
- H+ [periplasm] + Propionate (n-C3:0) [periplasm] → H+ [cytosol] + Propionate (n-C3:0) [cytosol]. H+/Propionate symporter (periplasm), no gene assigned.
- ATP [cytosol] + H2O [cytosol] + L-Prolinylglycine [periplasm] → ADP [cytosol] + H+ [cytosol] + Phosphate [cytosol] + L-Prolinylglycine [cytosol]. L-Prolinylglycine (Pro-Gly) transport via ABC system (periplasm), encoded by WP_028558727.1 and WP_028558729.1 and WP_028559902.1 and WP_036708079.1 and WP_036708207.1.
- H+ [periplasm] + L-Proline [periplasm] ⇌ H+ [cytosol] + L-Proline [cytosol]. L-proline reversible transport via proton symport (periplasm), encoded by WP_028562470.1.
- ATP [cytosol] + H2O [cytosol] + Putrescine [periplasm] → ADP [cytosol] + H+ [cytosol] + Phosphate [cytosol] + Putrescine [cytosol]. Putrescine transport via ABC system (periplasm) (EC 3.6.3.31), encoded by WP_028562312.1.
- H+ [periplasm] + Putrescine [periplasm] → H+ [cytosol] + Putrescine [cytosol]. Putrescine transport in via proton symport, encoded by WP_028560815.1.
- ATP [cytosol] + H2O [cytosol] + D-Ribose [periplasm] → ADP [cytosol] + H+ [cytosol] + Phosphate [cytosol] + D-Ribose [cytosol]. D-ribose transport via ABC system (periplasm) (EC 3.6.3.17), encoded by WP_028563479.1.
- ATP [cytosol] + H2O [cytosol] + Salmochelin-S4 [cytosol] → ADP [cytosol] + H+ [cytosol] + Phosphate [cytosol] + Salmochelin-S4 [periplasm]. Salmochelin S4 transport via ABC system periplasm, encoded by WP_028558680.1.
- Phosphoenolpyruvate [cytosol] + Salicin [periplasm] → Pyruvate [cytosol] + Salicin 6-phosphate [cytosol]. Salicin transport via PEPPyr  periplasm, no gene assigned.
- ATP [cytosol] + H2O [cytosol] + Sulfite [periplasm] → ADP [cytosol] + H+ [cytosol] + Phosphate [cytosol] + Sulfite [cytosol]. Sulfite transport via ABC system (periplasm), encoded by WP_028560451.1 and WP_028560797.1 and WP_028560798.1 and WP_028560799.1.
- ATP [cytosol] + H2O [cytosol] + Sulfoacetate [periplasm] → ADP [cytosol] + H+ [cytosol] + Phosphate [cytosol] + Sulfoacetate [cytosol]. Sulfoacetate transport via ABC system (periplasm), encoded by WP_028560091.1 and WP_028560389.1 and WP_081667092.1.
- ATP [cytosol] + H2O [cytosol] + Taurine [periplasm] → ADP [cytosol] + H+ [cytosol] + Phosphate [cytosol] + Taurine [cytosol]. Taurine transport via ABC system (periplasm) (EC 3.6.3.36), encoded by WP_028560389.1 and WP_028560390.1 and WP_081667092.1.
- H+ [periplasm] + Thymidine [periplasm] ⇌ H+ [cytosol] + Thymidine [cytosol]. Thymidine transport in via proton symport (periplasm), encoded by WP_028561030.1.
- H+ [periplasm] + L-Tyrosine [periplasm] ⇌ H+ [cytosol] + L-Tyrosine [cytosol]. L-tyrosine reversible transport via proton symport (periplasm), encoded by WP_028563402.1.
- H+ [periplasm] + Uracil [periplasm] → H+ [cytosol] + Uracil [cytosol]. Uracil transport in via proton symport (periplasm), encoded by WP_028559118.1.
- H+ [periplasm] + Uridine [periplasm] ⇌ H+ [cytosol] + Uridine [cytosol]. Uridine transport in via proton symport (periplasm), encoded by WP_028561030.1.
- H+ [periplasm] + Xanthosine [periplasm] ⇌ H+ [cytosol] + Xanthosine [cytosol]. Xanthosine transport via proton symport (periplasm), encoded by WP_028561030.1.
- L-Arabinose [periplasm] + H+ [periplasm] ⇌ L-Arabinose [cytosol] + H+ [cytosol]. L-arabinose transport via proton symport (periplasm), no gene assigned.
- L-Arabinose [cytosol] + H+ [periplasm] → H+ [cytosol] + L-Arabinose [periplasm]. L-arabinose transport via proton antiport (periplasm), encoded by WP_028563731.1.
- ATP [cytosol] + H2O [cytosol] + Chromate [periplasm] → ADP [cytosol] + H+ [cytosol] + Phosphate [cytosol] + Chromate [cytosol]. Chromate transport via ABC system (periplasm), encoded by WP_028560451.1 and WP_028560797.1 and WP_028560798.1 and WP_028560799.1.
- H+ [periplasm] + Chromate [cytosol] → H+ [cytosol] + Chromate [periplasm]. Chromate transport out via proton antiport (cytoplasm to periplasm), encoded by WP_028562969.1 and WP_051236266.1.
- ATP [cytosol] + Reduced glutathione [cytosol] + H2O [cytosol] → ADP [cytosol] + H+ [cytosol] + Phosphate [cytosol] + Reduced glutathione [periplasm]. Glutathione export via ABC system (cytoplasm to periplasm), encoded by WP_028560889.1.
- ATP [cytosol] + H2O [cytosol] + Reduced glutathione [periplasm] → ADP [cytosol] + Reduced glutathione [cytosol] + H+ [cytosol] + Phosphate [cytosol]. Reduced glutathione via ABC system (periplasm), encoded by WP_028559904.1 and WP_028559905.1 and WP_028559906.1 and WP_028561953.1.
- H+ [cytosol] + Indole [cytosol] → H+ [periplasm] + Indole [periplasm]. Indole transport via proton symport, irreversible (periplasm), encoded by WP_051237045.1.
- H+ [periplasm] + Indole [periplasm] ⇌ H+ [cytosol] + Indole [cytosol]. Indole transport via proton symport, reversible (periplasm), no gene assigned.
- Lactose [cytosol] + H+ [periplasm] → H+ [cytosol] + Lactose [periplasm]. Lactose transport via proton aniport (periplasm), encoded by WP_028563731.1.
- H+ [periplasm] + Lactose [periplasm] ⇌ H+ [cytosol] + Lactose [cytosol]. Lactose transport via proton symport (periplasm), encoded by WP_036709240.1.
- H+ [periplasm] + Melibiose [periplasm] → H+ [cytosol] + Melibiose [cytosol]. Melibiose transport in via symport (periplasm), no gene assigned.
- Melibiose [cytosol] + H+ [periplasm] → H+ [cytosol] + Melibiose [periplasm]. Melibiose transport in via antiport (periplasm), encoded by WP_028563731.1.

Genes: WP_028559881.1, WP_028560352.1, WP_028561030.1, WP_028558727.1, WP_028558729.1, WP_028559902.1, WP_036708079.1, WP_036708207.1, WP_028563731.1, WP_028560289.1, WP_028560290.1, WP_028560997.1, WP_028560091.1, WP_028560389.1, WP_081667092.1, WP_028561538.1, WP_028560451.1, WP_028560797.1, WP_028560798.1, WP_028560799.1, WP_028562969.1, WP_051236266.1, WP_028561075.1, WP_028563691.1, WP_028563692.1, WP_028562788.1, WP_028560390.1, WP_028561737.1, WP_028558680.1, WP_028561198.1, WP_028563273.1, WP_051235809.1, WP_081667179.1, WP_051236657.1, WP_051236656.1, WP_028563702.1, WP_028562976.1, WP_081667183.1, WP_028561766.1, WP_028562390.1, WP_051236606.1, WP_028560889.1, WP_028559904.1, WP_028559905.1, WP_028559906.1, WP_028561953.1, WP_028563402.1, WP_051237045.1, WP_036709240.1, WP_028560504.1, WP_028562470.1, WP_028562312.1, WP_028560815.1, WP_028563479.1, WP_028559118.1